# RNA biosynthesis > organelle machinery > RNA polymerase activities > plastid-encoded RNA polymerase (PEP) complex > core components

Organism: Lolium perenne
Source: MapMan bin assignment (PLAZA 5.0)

RNA biosynthesis > organelle machinery > RNA polymerase activities > plastid-encoded RNA polymerase (PEP) complex > core components > core component RpoB (1):
- V3.Lp_chr1_0G14016

RNA biosynthesis > organelle machinery > RNA polymerase activities > plastid-encoded RNA polymerase (PEP) complex > core components > core component RpoC2 (1):
V3.Lp_chr1_0G14018

Identifier: 15.6.1.2.1
Parent bin: RNA biosynthesis > organelle machinery > RNA polymerase activities > plastid-encoded RNA polymerase (PEP) complex
Child terms with annotated genes: RNA biosynthesis > organelle machinery > RNA polymerase activities > plastid-encoded RNA polymerase (PEP) complex > core components > core component RpoB (1); RNA biosynthesis > organelle machinery > RNA polymerase activities > plastid-encoded RNA polymerase (PEP) complex > core components > core component RpoC2 (1)
